MapMan bin: Amino acid metabolism > biosynthesis > aspartate family > asparagine > omega-amidase
Species: Carpinus fangiana
Database: MapMan bin assignment (PLAZA 5.0)
Identifier: 4.1.2.1.4
Parent bin: Amino acid metabolism > biosynthesis > aspartate family > asparagine

Genes assigned to this bin (1):
- Cfa026457
